A KEGG organism pathway
Organism: Zeus faber (John dory) (Eukaryotes > Animals > Fishes > Zeiformes)
The steps and any description are KEGG's general ones. This genome's genes are matched to them by orthology.
Only part of this genome's gene assignments is listed here.

[Interactions and regulation (reference wiring, genes placed by orthology)]
sh3glb1a binds egfra group (egfra, pdgfra, fgfr2, fgfr3, fgfr4, igf1ra).
nedd4l ubiquitinates egfra group.
chmp1a/chmp1b/LOC307235790 binds chmp2a.

[Genes]
egfra (307238154): epidermal growth factor receptor [K04361; EC 2.7.10.1]
pdgfra (307238123): platelet-derived growth factor receptor alpha [K04363; EC 2.7.10.1]
smad2 (307232230): mothers against decapentaplegic homolog 2 [K04500]
cltb (307235772): clathrin light chain B [K04645]
zfyve9b (307227491): MAD, mothers against decapentaplegic interacting protein [K04679]
zfyve9a (307237538): MAD, mothers against decapentaplegic interacting protein [K04679]
igf1ra (307232054): insulin-like growth factor 1 receptor [K05087; EC 2.7.10.1]
fgfr2 (307242703): fibroblast growth factor receptor 2 [K05093; EC 2.7.10.1]
fgfr3 (307239333): fibroblast growth factor receptor 3 [K05094; EC 2.7.10.1]
fgfr4 (307239830): fibroblast growth factor receptor 4 [K05095; EC 2.7.10.1]
LOC307228658 (307228658): actin related protein 2/3 complex, subunit 1A/1B [K05757]
LOC307228717 (307228717): actin related protein 2/3 complex, subunit 1A/1B [K05757]
LOC307236559 (307236559): actin related protein 2/3 complex, subunit 1A/1B [K05757]
prkci (307237852): atypical protein kinase C iota type [K06069; EC 2.7.11.13]
cav1 (307231451): caveolin 1 [K06278]
rab5ab (307234111): Ras-related protein Rab-5A [K07887]
rab5aa (307243661): Ras-related protein Rab-5A [K07887]
rab5b (307244460): Ras-related protein Rab-5B [K07888]
LOC307234994 (307234994): Ras-related protein Rab-8A [K07901]
LOC307238567 (307238567): Ras-related protein Rab-8A [K07901]
arf3b (307230323): ADP-ribosylation factor 3 [K07938]
arf3a (307241688): ADP-ribosylation factor 3 [K07938]
arf6b (307238986): ADP-ribosylation factor 6 [K07941]
arf6a (307247878): ADP-ribosylation factor 6 [K07941]
dnajc6 (307243143): DnaJ homolog subfamily C member 6 [K09526]
sh3glb1a (307244897): endophilin-B1 [K11248]
ap2b1 (307240568): AP-2 complex subunit beta-1 [K11825]
usp8 (307228270): ubiquitin carboxyl-terminal hydrolase 8 [K11839; EC 3.4.19.12]
hgs (307237197): hepatocyte growth factor-regulated tyrosine kinase substrate [K12182]
chmp2a (307245496): charged multivesicular body protein 2A [K12191]
chmp1a (307231226): charged multivesicular body protein 1 [K12197]
LOC307235790 (307235790): charged multivesicular body protein 1 [K12197]
chmp1b (307240457): charged multivesicular body protein 1 [K12197]
ehd4 (307238744): EH domain-containing protein 4 [K12477]
rabep1 (307240287): Rab GTPase-binding effector protein 1 [K12480]
rufy2 (307227971): RUN and FYVE domain-containing protein 1/2 [K12482]
rufy1 (307235925): RUN and FYVE domain-containing protein 1/2 [K12482]
LOC307230224 (307230224): Arf-GAP with coiled-coil, ANK repeat and PH domain-containing protein [K12489]
LOC307236353 (307236353): Arf-GAP with coiled-coil, ANK repeat and PH domain-containing protein [K12489]
LOC307241155 (307241155): Arf-GAP with coiled-coil, ANK repeat and PH domain-containing protein [K12489]
acap1 (307247220): Arf-GAP with coiled-coil, ANK repeat and PH domain-containing protein [K12489]
iqsec1b (307230360): IQ motif and SEC7 domain-containing protein [K12495]
iqsec3b (307231252): IQ motif and SEC7 domain-containing protein [K12495]
iqsec2b (307241602): IQ motif and SEC7 domain-containing protein [K12495]
LOC307241684 (307241684): IQ motif and SEC7 domain-containing protein [K12495]
cav4a (307230420): caveolin 2 [K12958]
cav2 (307231790): caveolin 2 [K12958]
cav3 (307230845): caveolin 3 [K12959]
nedd4l (307243109): E3 ubiquitin-protein ligase NEDD4-like [K13305; EC 2.3.2.26]
washc4 (307231510): WASH complex subunit 4 [K18465]
vps35 (307228452): vacuolar protein sorting-associated protein 35 [K18468]
spartb (307234670): spartin [K19366]
spg21 (307228282): maspardin [K19367]
zfyve27 (307228992): protrudin [K19368]
ist1 (307227686): vacuolar protein sorting-associated protein IST1 [K19476]
LOC307232155 (307232155): neural Wiskott-Aldrich syndrome protein [K23612]
LOC307246573 (307246573): neural Wiskott-Aldrich syndrome protein [K23612]

The pathway described above: Endocytosis - Zeus faber (John dory)
KEGG pathway zfa04144
Class: Cellular Processes > Transport and catabolism
